Organism: Solanum tuberosum
Source: MapMan bin assignment (PLAZA 5.0)

Genes assigned to this bin (2):
- LOC102603304 (actin-related protein 2/3 complex subunit 2B)
- LOC102599122 (actin-related protein 2/3 complex subunit 2A)

MapMan bin: Cytoskeleton organisation > microfilament network > actin polymerisation > Arp2/3 actin polymerization initiation complex > component ArpC2
Identifier: 20.2.2.1.4
Parent bin: Cytoskeleton organisation > microfilament network > actin polymerisation > Arp2/3 actin polymerization initiation complex
